Organism: Pisum sativum
Source: MapMan bin assignment (PLAZA 5.0)

Glycosylation (77):
Psat6g118200 Psat6g233280 Psat7g141000 Psat4g223120 Psat1g075120 Psat4g145800 Psat1g214200 Psat6g237280 Psat0s1802g0120 Psat6g142360 Psat2g145280 Psat0s4054g0040 Psat5g286640 Psat6g210560 Psat2g189320 Psat1g169920 Psat0s3241g0040 Psat3g206080 Psat7g093680 Psat4g054440 Psat6g172400 Psat0s2070g0160 Psat4g129120 Psat4g107640 Psat7g139560
Psat0s3806g0040 Psat1g191480 Psat3g056400 Psat6g140680 Psat0ss9065g0080 Psat5g213400 Psat4g122960 Psat2g117440 Psat2g114960 Psat6g208960 Psat1g012120 Psat7g125480 Psat2g184760 Psat5g008880 Psat2g139040 Psat4g160680 Psat2g128120 Psat6g116600 Psat6g007360 Psat0s617g0080 Psat5g080480 Psat1g078760 Psat6g087000 Psat0s3389g0240 Psat6g109000
Psat6g054080 Psat7g260960 Psat7g133280 Psat6g028240 Psat5g238320 Psat6g050760 Psat2g154960 Psat5g086880 Psat1g130120 Psat3g185000 Psat1g121840 Psat7g078280 Psat3g022520 Psat6g086960 Psat6g080760 Psat2g137640 Psat3g148760 Psat6g183000 Psat5g101400 Psat7g081520 Psat7g118640 Psat5g000480 Psat2g119400 Psat3g163360 Psat5g171920
Psat7g078160 Psat6g237080

Methylation (3):
Psat1g026600, Psat1g123480, Psat4g071960

Targeting peptide maturation (52):
Psat0s2545g0040, Psat1g043400, Psat1g077200, Psat2g035640, Psat7g214000, Psat1g027920, Psat2g033960, Psat7g018480, Psat5g204840, Psat1g006560, Psat7g013400, Psat2g188080, Psat4g112640, Psat4g196840, Psat5g119600, Psat3g108120, Psat6g200880, Psat5g095200, Psat0s3048g0160, Psat5g301720, Psat3g087360, Psat0s4267g0040, Psat4g145400, Psat5g045160, Psat0ss2010g0040,
Psat0s1842g0080, Psat6g198120, Psat7g187520, Psat6g153200, Psat0s3378g0040, Psat4g213560, Psat7g065680, Psat5g230800, Psat6g138640, Psat7g019640, Psat6g103920, Psat5g085360, Psat6g242560, Psat5g062320, Psat3g085080, Psat4g014960, Psat3g010320, Psat7g187560, Psat4g047040, Psat4g156000, Psat2g189160, Psat6g034320, Psat4g168600, Psat4g145440, Psat4g049720,
Psat6g123600, Psat1g027880

Cysteine disulfide formation (17):
Psat0s3028g0080, Psat1g019840, Psat2g026680, Psat2g151360, Psat3g013080, Psat4g180760, Psat4g220160, Psat5g086440, Psat5g277520, Psat5g278320, Psat5g298280, Psat6g139520, Psat6g163280, Psat6g222240, Psat7g087120, Psat7g125000, Psat7g225200

Folding (52):
Psat0s194g0080, Psat0s3507g0080, Psat0ss3186g0200, Psat1g057880, Psat1g180840, Psat1g215120, Psat2g009800, Psat2g020720, Psat2g040520, Psat2g171520, Psat2g186640, Psat3g005880, Psat3g015840, Psat3g031520, Psat3g061480, Psat3g081840, Psat3g150280, Psat4g098480, Psat4g100000, Psat4g149560, Psat4g174080, Psat4g204760, Psat4g204800, Psat4g204840, Psat4g204920,
Psat4g225320, Psat5g003080, Psat5g008920, Psat5g128440, Psat5g159400, Psat5g167080, Psat5g200400, Psat5g256080, Psat6g017640, Psat6g029760, Psat6g048360, Psat6g048440, Psat6g078120, Psat6g078400, Psat6g157800, Psat6g243920, Psat7g002000, Psat7g032000, Psat7g053080, Psat7g076200, Psat7g087160, Psat7g121680, Psat7g173400, Psat7g183320, Psat7g208400,
Psat7g226200, Psat7g241000

Acetylation (13):
Psat1g029880, Psat1g124480, Psat2g001840, Psat2g189120, Psat3g003080, Psat3g093240, Psat4g036440, Psat5g154480, Psat5g212520, Psat5g299320, Psat6g183480, Psat6g224720, Psat7g253400

Lipidation (32):
Psat0s4043g0080, Psat0s571g0040, Psat1g007200, Psat1g047920, Psat1g054440, Psat1g056840, Psat1g082240, Psat1g140320, Psat2g182760, Psat3g075960, Psat3g147960, Psat3g165760, Psat3g181400, Psat4g010400, Psat4g020520, Psat4g048080, Psat4g067760, Psat4g122280, Psat4g122680, Psat4g130000, Psat4g130160, Psat4g142640, Psat4g199920, Psat5g020280, Psat5g059680,
Psat5g279520, Psat6g012400, Psat7g103640, Psat7g112240, Psat7g123440, Psat7g130280, Psat7g171200

Phosphorylation (1011):
Psat1g197440 Psat6g083760 Psat6g014560 Psat0s1545g0040 Psat6g197200 Psat7g010560 Psat6g119000 Psat7g250600 Psat6g001200 Psat3g204560 Psat6g090920 Psat4g086560 Psat5g049400 Psat0s748g0080 Psat2g143440 Psat2g180600 Psat1g069880 Psat5g107080 Psat2g148000 Psat5g033880 Psat3g029240 Psat3g067640 Psat4g139800 Psat1g032960 Psat0s2745g0120
Psat1g222200 Psat5g009680 Psat4g054120 Psat7g249120 Psat0s2617g0200 Psat5g009960 Psat5g062040 Psat3g092960 Psat1g017760 Psat4g218000 Psat7g106960 Psat5g228440 Psat5g122360 Psat3g018280 Psat4g208120 Psat4g105400 Psat1g146520 Psat3g066760 Psat3g198920 Psat6g074400 Psat7g249560 Psat7g221520 Psat6g077720 Psat7g202800 Psat7g005040
Psat2g024880 Psat6g088520 Psat3g106720 Psat5g066800 Psat5g093600 Psat1g002200 Psat5g063120 Psat0ss8330g0200 Psat7g261800 Psat7g034600 Psat7g241920 Psat7g073600 Psat3g166120 Psat0s1465g0040 Psat4g187280 Psat6g117000 Psat4g009280 Psat4g044320 Psat6g048240 Psat5g248360 Psat6g062400 Psat3g023800 Psat6g207760 Psat6g071880 Psat4g217440
Psat1g041480 Psat2g184840 Psat5g155400 Psat5g153560 Psat0s3082g0040 Psat2g162600 Psat1g033040 Psat5g294400 Psat2g135040 Psat3g147280 Psat3g015960 Psat6g010360 Psat4g106080 Psat5g114560 Psat3g098960 Psat3g144440 Psat6g116520 Psat5g279480 Psat1g196400 Psat2g162560 Psat1g151320 Psat1g196760 Psat4g088400 Psat1g147480 Psat6g202160
Psat7g094240 Psat6g240080 Psat1g048040 Psat5g076440 Psat7g224720 Psat2g166600 Psat5g267640 Psat4g076360 Psat2g025520 Psat5g028840 Psat4g038080 Psat7g032880 Psat0ss3101g0040 Psat5g153600 Psat2g084720 Psat1g047240 Psat1g068760 Psat5g290280 Psat2g050640 Psat1g074840 Psat4g037000 Psat3g047720 Psat2g165320 Psat5g050040 Psat6g232840
Psat4g114520 Psat7g145280 Psat2g190560 Psat5g027080 Psat4g056320 Psat4g011080 Psat7g087280 Psat0s3655g0040 Psat5g114120 Psat2g015120 Psat6g143280 Psat1g139600 Psat7g046440 Psat1g047280 Psat3g145880 Psat6g190040 Psat5g279560 Psat5g044960 Psat6g000640 Psat2g076840 Psat7g203360 Psat0ss25082g0040 Psat6g067040 Psat7g068280 Psat5g023800
Psat7g102960 Psat5g306760 Psat1g051240 Psat2g163880 Psat0s3273g0040 Psat0s570g0080 Psat6g020560 Psat5g054480 Psat5g123760 Psat4g031760 Psat4g048800 Psat4g124240 Psat6g028640 Psat4g064120 Psat7g042480 Psat1g119400 Psat1g160800 Psat0s454g0040 Psat1g072440 Psat4g042520 Psat1g165240 Psat5g117520 Psat1g063440 Psat4g018760 Psat1g201320
Psat0s5319g0240 Psat2g111880 Psat5g057480 Psat7g107040 Psat7g006680 Psat2g096840 Psat2g061840 Psat6g078960 Psat5g296240 Psat1g048400 Psat4g222240 Psat3g006360 Psat7g107160 Psat5g280640 Psat3g036200 Psat5g098200 Psat1g210040 Psat6g193600 Psat7g015120 Psat2g000600 Psat5g304440 Psat6g209240 Psat6g142440 Psat1g218160 Psat5g069600
Psat4g164560 Psat7g212040 Psat3g136000 Psat6g239920 Psat7g234840 Psat3g051680 Psat6g037320 Psat4g086600 Psat3g120080 Psat1g167000 Psat5g158440 Psat6g025600 Psat5g135400 Psat1g220760 Psat7g062840 Psat6g096040 Psat3g034760 Psat5g026720 Psat0s148g0080 Psat3g137000 Psat6g066120 Psat0s305g0120 Psat2g073080 Psat5g091880 Psat4g143080
Psat2g132720 Psat7g062080 Psat3g118440 Psat3g026040 Psat2g004160 Psat5g056280 Psat0s1268g0080 Psat7g121760 Psat5g291480 Psat6g047200 Psat6g219320 Psat0ss1196g0160 Psat1g067160 Psat5g090440 Psat7g101840 Psat6g170160 Psat3g109960 Psat3g105440 Psat4g012120 Psat1g030480 Psat4g078720 Psat7g228040 Psat4g012840 Psat4g058720 Psat0s499g0080
Psat4g136800 Psat6g157920 Psat7g186200 Psat3g191400 Psat3g005840 Psat3g095240 Psat2g009600 Psat2g038800 Psat6g102960 Psat2g050160 Psat2g179440 Psat5g261000 Psat2g087920 Psat1g164200 Psat5g034840 Psat7g136600 Psat0s2281g0200 Psat3g125080 Psat1g213800 Psat4g033080 Psat5g284720 Psat7g107240 Psat3g147200 Psat0s43g0080 Psat7g192400
Psat5g296280 Psat0s1567g0040 Psat0s7911g0040 Psat3g087400 Psat5g234280 Psat4g203360 Psat1g186120 Psat2g160600 Psat3g047240 Psat1g064880 Psat7g221760 Psat4g032800 Psat2g050840 Psat1g047640 Psat6g025640 Psat0s5010g0080 Psat4g090800 Psat4g051680 Psat2g116080 Psat5g041400 Psat1g047200 Psat2g081680 Psat5g015680 Psat4g162280 Psat3g045680
Psat2g079080 Psat5g224600 Psat5g270760 Psat1g147520 Psat0s1574g0040 Psat6g230200 Psat6g061440 Psat0s1727g0040 Psat3g116840 Psat5g019120 Psat2g071400 Psat2g087360 Psat6g225640 Psat2g132840 Psat1g109400 Psat6g159240 Psat5g092280 Psat0s3833g0040 Psat3g068680 Psat1g047560 Psat2g024280 Psat6g039360 Psat3g176480 Psat4g046920 Psat7g116520
Psat4g023560 Psat0ss839g0160 Psat7g030680 Psat5g128200 Psat6g146600 Psat6g147920 Psat6g049080 Psat5g172920 Psat4g132320 Psat6g189360 Psat4g015160 Psat6g010320 Psat4g109440 Psat1g092440 Psat5g262600 Psat7g192120 Psat3g069640 Psat7g105600 Psat7g001960 Psat0s425g0120 Psat6g006000 Psat4g085840 Psat1g036200 Psat0s251g0400 Psat2g031680
Psat0s4467g0040 Psat6g212120 Psat3g144560 Psat6g033280 Psat0s2723g0080 Psat0s1617g0040 Psat4g048960 Psat1g036000 Psat2g078720 Psat5g259600 Psat2g027200 Psat1g053120 Psat1g031400 Psat2g140560 Psat5g116520 Psat2g030000 Psat0s744g0040 Psat2g124440 Psat1g153680 Psat4g149680 Psat6g205680 Psat1g126480 Psat5g108520 Psat6g211800 Psat6g147160
Psat6g019680 Psat3g108160 Psat5g060720 Psat4g079880 Psat6g169680 Psat4g061000 Psat5g302560 Psat3g144640 Psat6g212040 Psat6g010400 Psat0s4383g0040 Psat7g067280 Psat5g178920 Psat0s2576g0040 Psat7g033560 Psat7g123680 Psat5g006720 Psat7g161200 Psat7g183240 Psat6g101120 Psat6g225320 Psat7g229640 Psat6g159480 Psat6g125160 Psat2g147000
Psat1g173160 Psat6g124080 Psat4g201360 Psat1g179120 Psat2g063760 Psat4g204520 Psat5g299600 Psat7g264760 Psat5g143080 Psat0s715g0040 Psat3g165840 Psat1g086720 Psat1g009960 Psat6g033240 Psat7g223040 Psat4g005280 Psat7g093760 Psat6g094880 Psat2g019520 Psat3g068640 Psat3g056280 Psat5g072640 Psat7g184600 Psat3g001080 Psat5g112000
Psat6g143400 Psat0s2790g0120 Psat1g007760 Psat2g001560 Psat5g166200 Psat7g000920 Psat4g030320 Psat5g139760 Psat2g021480 Psat4g205560 Psat7g085640 Psat3g043240 Psat1g177920 Psat6g037520 Psat6g053360 Psat5g218960 Psat5g075040 Psat4g016480 Psat3g072480 Psat7g180240 Psat0s4845g0040 Psat1g153160 Psat7g029080 Psat0s7054g0040 Psat4g052760
Psat6g148640 Psat4g159680 Psat3g079800 Psat1g105680 Psat1g204720 Psat6g174800 Psat5g041320 Psat3g088920 Psat5g018240 Psat2g146680 Psat1g204600 Psat0s3481g0080 Psat0s3359g0040 Psat5g157360 Psat1g028800 Psat5g224440 Psat1g029480 Psat5g093960 Psat3g110800 Psat1g069760 Psat3g159200 Psat2g027400 Psat6g178960 Psat3g036480 Psat7g214960
Psat6g026200 Psat4g111280 Psat0s1268g0120 Psat0s5857g0040 Psat4g054760 Psat3g145720 Psat6g144560 Psat4g003560 Psat4g150400 Psat7g000560 Psat3g181840 Psat7g250840 Psat5g252200 Psat2g002480 Psat5g302280 Psat6g035320 Psat4g104400 Psat7g048160 Psat6g030680 Psat4g125800 Psat6g194960 Psat2g032640 Psat7g044120 Psat6g166320 Psat3g005080
Psat6g000920 Psat4g133280 Psat5g061960 Psat1g021400 Psat7g214040 Psat6g190920 Psat1g045440 Psat0s4003g0040 Psat4g197320 Psat5g278880 Psat0s2547g0080 Psat5g040520 Psat6g211760 Psat2g053720 Psat5g073360 Psat2g161240 Psat3g130000 Psat1g057560 Psat6g211720 Psat6g148040 Psat7g022040 Psat6g022040 Psat7g103040 Psat3g068720 Psat2g184600
Psat4g025840 Psat5g116400 Psat6g094840 Psat4g190360 Psat7g215960 Psat2g025040 Psat5g114240 Psat5g133680 Psat5g128240 Psat6g229160 Psat6g031240 Psat5g018440 Psat1g010000 Psat6g171960 Psat6g143360 Psat1g039040 Psat6g232080 Psat5g146960 Psat1g052960 Psat4g014920 Psat7g114120 Psat5g040720 Psat2g011440 Psat2g046520 Psat2g121960
Psat1g133080 Psat4g124200 Psat5g147600 Psat2g154520 Psat4g041200 Psat2g115920 Psat2g043960 Psat0s789g0240 Psat4g106720 Psat0ss1196g0120 Psat7g040560 Psat5g099200 Psat2g061720 Psat2g034160 Psat0s957g0040 Psat3g053000 Psat1g131720 Psat4g176960 Psat4g177440 Psat1g054880 Psat7g206520 Psat5g233720 Psat0s1633g0040 Psat2g132640 Psat2g031360
Psat7g216040 Psat5g135200 Psat1g210480 Psat0s1958g0080 Psat2g166840 Psat0s1692g0080 Psat3g076320 Psat5g250520 Psat7g190560 Psat3g028080 Psat4g060480 Psat0s1916g0040 Psat5g267480 Psat2g144960 Psat0s3291g0160 Psat1g161000 Psat6g004560 Psat0s2289g0040 Psat6g215960 Psat5g082240 Psat6g169600 Psat3g039960 Psat6g202360 Psat4g111440 Psat5g046720
Psat0s3526g0080 Psat5g014720 Psat4g186680 Psat3g118520 Psat4g016520 Psat2g191200 Psat6g202200 Psat2g020680 Psat6g095400 Psat3g011360 Psat5g118160 Psat7g090480 Psat7g099120 Psat6g101640 Psat3g106880 Psat1g212240 Psat0s4890g0040 Psat4g076720 Psat4g193360 Psat2g172880 Psat2g185040 Psat1g090000 Psat5g243040 Psat1g187200 Psat1g011960
Psat7g242800 Psat3g014840 Psat7g060200 Psat1g132120 Psat7g263320 Psat6g168520 Psat5g080640 Psat5g112080 Psat3g136760 Psat4g076400 Psat1g054200 Psat5g004120 Psat5g270960 Psat2g023720 Psat5g084440 Psat4g064920 Psat3g193360 Psat4g155160 Psat6g220960 Psat6g141840 Psat1g196600 Psat2g007240 Psat7g059560 Psat4g190920 Psat5g247880
Psat0s212g0080 Psat2g120160 Psat6g224320 Psat6g187600 Psat6g066880 Psat7g029240 Psat5g166320 Psat1g131480 Psat5g084160 Psat6g185080 Psat6g203640 Psat3g043760 Psat6g023200 Psat0s2790g0080 Psat0s2724g0200 Psat2g065120 Psat6g125600 Psat6g182400 Psat6g128000 Psat4g155960 Psat5g242080 Psat2g175360 Psat4g221160 Psat5g234080 Psat2g175440
Psat5g284440 Psat2g056200 Psat4g003680 Psat5g042200 Psat7g240280 Psat7g107200 Psat2g104160 Psat3g120400 Psat7g019760 Psat3g139680 Psat1g141200 Psat7g094720 Psat6g191120 Psat1g202560 Psat2g024920 Psat3g079400 Psat7g001800 Psat3g195200 Psat6g010960 Psat4g047160 Psat4g137000 Psat4g120320 Psat1g188560 Psat6g094760 Psat4g078520
Psat1g196000 Psat6g155280 Psat1g195840 Psat6g229400 Psat7g264440 Psat3g011240 Psat3g130080 Psat6g029080 Psat4g223720 Psat3g101120 Psat0ss6702g0360 Psat6g012560 Psat2g010160 Psat3g071040 Psat5g053640 Psat5g187720 Psat5g228520 Psat5g221800 Psat3g188600 Psat1g175520 Psat5g124680 Psat5g234200 Psat4g002960 Psat1g222480 Psat1g124640
Psat7g039040 Psat1g084920 Psat4g024840 Psat5g062440 Psat7g101880 Psat5g260480 Psat5g277920 Psat0s1696g0200 Psat2g184920 Psat0s2832g0040 Psat6g009000 Psat7g057000 Psat4g078680 Psat6g201480 Psat0s3911g0120 Psat5g183840 Psat7g189840 Psat4g224920 Psat5g104600 Psat3g202960 Psat6g062600 Psat1g045240 Psat5g273880 Psat6g086840 Psat0s1360g0040
Psat4g110200 Psat2g143840 Psat4g167520 Psat5g153480 Psat2g061480 Psat7g070960 Psat7g168600 Psat5g096320 Psat7g156080 Psat7g027960 Psat1g223120 Psat1g020160 Psat6g119040 Psat0s2317g0160 Psat0s2199g0040 Psat1g196120 Psat2g147040 Psat7g113080 Psat5g092920 Psat5g131240 Psat2g186240 Psat4g079040 Psat6g028120 Psat2g043880 Psat0s2406g0160
Psat6g210160 Psat5g201600 Psat2g016720 Psat5g158360 Psat4g184320 Psat7g091800 Psat6g010240 Psat6g040400 Psat6g129320 Psat3g142800 Psat2g030800 Psat2g015880 Psat6g040200 Psat5g262520 Psat7g171520 Psat6g029120 Psat7g079480 Psat7g040680 Psat7g215080 Psat5g230440 Psat0s607g0160 Psat6g241400 Psat7g174520 Psat0s5010g0040 Psat5g020360
Psat5g186120 Psat4g130600 Psat1g135360 Psat7g021000 Psat6g059320 Psat3g136680 Psat4g027920 Psat5g294160 Psat3g140360 Psat1g208360 Psat5g195160 Psat1g202360 Psat7g004520 Psat4g092000 Psat3g103600 Psat4g088000 Psat4g091680 Psat2g014400 Psat2g001000 Psat5g307040 Psat5g143480 Psat7g204720 Psat0s791g0120 Psat3g136840 Psat1g050720
Psat0s158g0040 Psat6g211680 Psat6g064120 Psat2g024320 Psat5g241880 Psat4g218320 Psat4g224600 Psat2g126000 Psat5g206720 Psat2g103520 Psat5g267120 Psat3g138320 Psat1g170600 Psat4g030680 Psat0s3143g0040 Psat3g008200 Psat4g041360 Psat0s1051g0040 Psat5g022240 Psat4g058440 Psat1g057920 Psat1g210000 Psat1g082440 Psat1g131520 Psat1g172880
Psat4g130240 Psat4g169760 Psat1g197040 Psat3g054240 Psat5g281440 Psat5g270360 Psat1g030520 Psat2g190920 Psat5g271560 Psat7g061000 Psat3g079960 Psat0s3169g0080 Psat3g036280 Psat3g136880 Psat4g107160 Psat5g249320 Psat1g162880 Psat3g092240 Psat5g241840 Psat5g291160 Psat1g077600 Psat7g094400 Psat6g105200 Psat2g132400 Psat3g014480
Psat2g103240 Psat2g070440 Psat3g142120 Psat3g112600 Psat6g101520 Psat1g130760 Psat2g008080 Psat1g182000 Psat6g007640 Psat7g014520 Psat5g307000 Psat3g056320 Psat6g035120 Psat7g051880 Psat4g227080 Psat2g164760 Psat0s89g0120 Psat7g106160 Psat1g184720 Psat5g261680 Psat4g128360 Psat6g116440 Psat7g122920 Psat6g225240 Psat2g147920
Psat6g124880 Psat5g292760 Psat7g063440 Psat7g063280 Psat2g148520 Psat6g159520 Psat6g188560 Psat5g058480 Psat7g119280 Psat5g271200 Psat3g037720 Psat4g156640 Psat5g253840 Psat1g196040 Psat3g119000 Psat3g013680 Psat3g127600 Psat5g091280 Psat3g008920 Psat1g193640 Psat2g045000 Psat4g104640 Psat2g166480 Psat1g014960 Psat1g216520
Psat6g141080 Psat7g175880 Psat4g018200 Psat5g002640 Psat6g129120 Psat4g124160 Psat7g001520 Psat5g123360 Psat3g062320 Psat4g084280 Psat4g117000 Psat1g036280 Psat7g216800 Psat2g061680 Psat3g184920 Psat7g075840 Psat5g217320 Psat2g051280 Psat4g186160 Psat0s4227g0040 Psat5g231080 Psat6g225400 Psat2g134120 Psat6g049280 Psat2g125200
Psat7g169760 Psat5g229760 Psat2g057200 Psat2g019760 Psat1g076040 Psat6g050840 Psat3g068600 Psat7g055880 Psat5g224400 Psat1g213880 Psat7g049920 Psat7g197480 Psat6g128040 Psat4g058520 Psat5g073600 Psat5g219000 Psat5g186080 Psat1g222800 Psat0s6346g0040 Psat7g249200 Psat1g051200 Psat4g136280 Psat4g188160 Psat6g075040 Psat5g007040
Psat1g026720 Psat3g189480 Psat0s2980g0200 Psat3g118600 Psat7g062920 Psat6g239760 Psat2g185160 Psat1g013880 Psat5g182640 Psat2g141880 Psat7g070600 Psat4g136080 Psat3g100400 Psat3g021760 Psat5g281640 Psat5g054520 Psat0s2229g0040 Psat5g287680 Psat2g155640 Psat1g186920 Psat5g067200 Psat5g007160 Psat6g078720 Psat2g073000 Psat1g209200
Psat6g238000 Psat1g218080 Psat3g203040 Psat2g175600 Psat0s916g0040 Psat0s4720g0040 Psat1g015800 Psat2g094040 Psat4g103360 Psat3g122960 Psat5g147000

ADP-ribosylation (3):
Psat3g059080, Psat6g164760, Psat7g189040

Tyrosine sulfation (1):
Psat7g192440

S-nitrosylation (4):
Psat3g052120, Psat3g052760, Psat2g156800, Psat0s471g0400

S-glutathionylation (32):
Psat4g029000, Psat0s2176g0160, Psat3g187360, Psat1g142680, Psat6g167280, Psat6g167400, Psat1g201360, Psat4g029040, Psat3g025680, Psat3g186200, Psat6g021320, Psat3g024200, Psat1g020880, Psat4g025160, Psat1g187800, Psat5g274680, Psat4g029120, Psat3g186960, Psat0s980g0040, Psat3g160440, Psat2g157080, Psat6g167160, Psat3g186400, Psat3g025720, Psat4g029160,
Psat3g187400, Psat1g187840, Psat7g136880, Psat6g167440, Psat6g167480, Psat6g167200, Psat3g161840

Hydroxylation (12):
Psat0s4086g0040, Psat1g186160, Psat2g152120, Psat2g170120, Psat2g170200, Psat4g030240, Psat4g084600, Psat4g102760, Psat4g102800, Psat5g012280, Psat6g216080, Psat6g239480

MapMan bin: Protein modification
Identifier: 18
Child terms with annotated genes: Protein modification > glycosylation (77); Protein modification > methylation (3); Protein modification > targeting peptide maturation (52); Protein modification > cysteine disulfide formation (17); Protein modification > protein folding (52); Protein modification > acetylation (13); Protein modification > lipidation (32); Protein modification > phosphorylation (1011); Protein modification > ADP-ribosylation (3); Protein modification > tyrosine sulfation (1); Protein modification > S-nitrosylation (4); Protein modification > S-glutathionylation (32); Protein modification > hydroxylation (12)
